Organism: Pararhodospirillum photometricum DSM 122. Proteins placed by automatic annotation (unreviewed entries).

Sub-pathway: phosphatidylethanolamine from CDP-diacylglycerol
Step 2 of 2: phosphatidylserine decarboxylase (EC 4.1.1.65). Genes: psd (RSPPHO_00331, H6SN81)
  a 1,2-diacyl-sn-glycero-3-phospho-L-serine + H(+) = a 1,2-diacyl-sn-glycero-3-phosphoethanolamine + CO2 [RHEA:20828]

Pathway: phosphatidylethanolamine biosynthesis (phospholipid metabolism) in Pararhodospirillum photometricum DSM 122.
